EMBL GEMs Wohlfahrtiimonas larvae kbl006: Transport, Inner Membrane
Organism: Wohlfahrtiimonas larvae kbl006
148 reactions and 70 genes.
The model file names no subsystems; reactions are grouped by the subsystem or pathway that their identifiers have in BiGG, VMH, KEGG or MetaCyc, so a group may be only a fragment of its pathway.

1. 1,2 diacylglycerol transport via flipping (periplasm to cytoplasm, n-C14:0) (12DGR140tipp)
   1,2-Diacyl-sn-glycerol (ditetradecanoyl, n-C14:0) [periplasm] -> 1,2-Diacyl-sn-glycerol (ditetradecanoyl, n-C14:0) [cytosol]

2. 1,2 diacylglycerol transport via flipping (periplasm to cytoplasm, n-C16:1) (12DGR161tipp)
   1,2-Diacyl-sn-glycerol (dihexadec-9-enoyl, n-C16:1) [periplasm] -> 1,2-Diacyl-sn-glycerol (dihexadec-9-enoyl, n-C16:1) [cytosol]

3. 1,2 diacylglycerol transport via flipping (periplasm to cytoplasm, n-C18:1) (12DGR181tipp)
   1,2-Diacyl-sn-glycerol (dioctadec-11-enoyl, n-C18:1) [periplasm] -> 1,2-Diacyl-sn-glycerol (dioctadec-11-enoyl, n-C18:1) [cytosol]

4. 2-Acyl-sn-glycero-3-phosphatidate (n-C14:1) transporter via facilitated diffusion (periplasm) (2AGPA141tipp)
   2-tetradec-7-enoyl-sn-glycerol 3-phosphate [periplasm] -> 2-tetradec-7-enoyl-sn-glycerol 3-phosphate [cytosol]
   Genes: WP_077925655.1

5. 2-Acyl-sn-glycero-3-phosphoethanolamine (n-C12:0) transporter via facilitated diffusion (periplasm) (2AGPE120tipp)
   2-Acyl-sn-glycero-3-phosphoethanolamine (n-C12:0) [periplasm] -> 2-Acyl-sn-glycero-3-phosphoethanolamine (n-C12:0) [cytosol]
   Genes: WP_077925655.1

6. 2-Acyl-sn-glycero-3-phosphoethanolamine (n-C14:0) transporter via facilitated diffusion (periplasm) (2AGPE140tipp)
   2-Acyl-sn-glycero-3-phosphoethanolamine (n-C14:0) [periplasm] -> 2-Acyl-sn-glycero-3-phosphoethanolamine (n-C14:0) [cytosol]
   Genes: WP_077925655.1

7. 2-Acyl-sn-glycero-3-phosphoethanolamine (n-C14:1) transporter via facilitated diffusion (periplasm) (2AGPE141tipp)
   2-Acyl-sn-glycero-3-phosphoethanolamine (n-C14:1) [periplasm] -> 2-Acyl-sn-glycero-3-phosphoethanolamine (n-C14:1) [cytosol]
   Genes: WP_077925655.1

8. 2-Acyl-sn-glycero-3-phosphoethanolamine (n-C16:0) transporter via facilitated diffusion (periplasm) (2AGPE160tipp)
   2-Acyl-sn-glycero-3-phosphoethanolamine (n-C16:0) [periplasm] -> 2-Acyl-sn-glycero-3-phosphoethanolamine (n-C16:0) [cytosol]
   Genes: WP_077925655.1

9. 2-Acyl-sn-glycero-3-phosphoethanolamine (n-C18:0) transporter via facilitated diffusion (periplasm) (2AGPE180tipp)
   2-Acyl-sn-glycero-3-phosphoethanolamine (n-C18:0) [periplasm] -> 2-Acyl-sn-glycero-3-phosphoethanolamine (n-C18:0) [cytosol]
   Genes: WP_077925655.1

10. 2-Acyl-sn-glycero-3-phosphoethanolamine (n-C18:1) transporter via facilitated diffusion (periplasm) (2AGPE181tipp)
   2-Acyl-sn-glycero-3-phosphoethanolamine (n-C18:1) [periplasm] -> 2-Acyl-sn-glycero-3-phosphoethanolamine (n-C18:1) [cytosol]
   Genes: WP_077925655.1

11. 2-Acyl-sn-glycero-3-phosphoglycerol (n-C12:0) transporter via facilitated diffusion (periplasm) (2AGPG120tipp)
   2-Acyl-sn-glycero-3-phosphoglycerol (n-C12:0) [periplasm] -> 2-Acyl-sn-glycero-3-phosphoglycerol (n-C12:0) [cytosol]
   Genes: WP_077925655.1

12. 2-Acyl-sn-glycero-3-phosphoglycerol (n-C14:0) transporter via facilitated diffusion (periplasm) (2AGPG140tipp)
   2-Acyl-sn-glycero-3-phosphoglycerol (n-C14:0) [periplasm] -> 2-Acyl-sn-glycero-3-phosphoglycerol (n-C14:0) [cytosol]
   Genes: WP_077925655.1

13. 2-Acyl-sn-glycero-3-phosphoglycerol (n-C14:1) transporter via facilitated diffusion (periplasm) (2AGPG141tipp)
   2-Acyl-sn-glycero-3-phosphoglycerol (n-C14:1) [periplasm] -> 2-Acyl-sn-glycero-3-phosphoglycerol (n-C14:1) [cytosol]
   Genes: WP_077925655.1

14. 2-Acyl-sn-glycero-3-phosphoglycerol (n-C16:0) transporter via facilitated diffusion (periplasm) (2AGPG160tipp)
   2-Acyl-sn-glycero-3-phosphoglycerol (n-C16:0) [periplasm] -> 2-Acyl-sn-glycero-3-phosphoglycerol (n-C16:0) [cytosol]
   Genes: WP_077925655.1

15. 2-Acyl-sn-glycero-3-phosphoglycerol (n-C18:0) transporter via facilitated diffusion (periplasm) (2AGPG180tipp)
   2-Acyl-sn-glycero-3-phosphoglycerol (n-C18:0) [periplasm] -> 2-Acyl-sn-glycero-3-phosphoglycerol (n-C18:0) [cytosol]
   Genes: WP_077925655.1

16. 2-Acyl-sn-glycero-3-phosphoglycerol (n-C18:1) transporter via facilitated diffusion (periplasm) (2AGPG181tipp)
   2-Acyl-sn-glycero-3-phosphoglycerol (n-C18:1) [periplasm] -> 2-Acyl-sn-glycero-3-phosphoglycerol (n-C18:1) [cytosol]
   Genes: WP_077925655.1

17. 3,4DHBZ1t LPAREN pp RPAREN (3_4DHBZ1t_pp)
   H+ [periplasm] + 3,4-Dihydroxybenzoate [periplasm] <-> H+ [cytosol] + 3,4-Dihydroxybenzoate [cytosol]
   Genes: WP_077926453.1

18. 3OXOADPt LPAREN pp RPAREN (3OXOADPt_pp)
   H+ [periplasm] + 3-Oxoadipate [periplasm] <-> H+ [cytosol] + 3-Oxoadipate [cytosol]

19. 4 hydroxyphenylacetate transport in via proton symport periplasm (4HOXPACt2pp)
   H+ [periplasm] + 4-Hydroxyphenylacetate [periplasm] -> H+ [cytosol] + 4-Hydroxyphenylacetate [cytosol]
   Genes: WP_077926442.1 or WP_077926523.1

20. Acetate reversible transport via proton symport (periplasm) (ACt2rpp)
   Acetate [periplasm] + H+ [periplasm] <-> Acetate [cytosol] + H+ [cytosol]
   Genes: WP_077925159.1

21. Na+/Acetate symport (periplasm) (ACt4pp)
   Acetate [periplasm] + Sodium [periplasm] <-> Acetate [cytosol] + Sodium [cytosol]
   Genes: WP_077924882.1

22. Adenine transport via proton symport (reversible) (periplasm) (ADEt2rpp)
   Adenine [periplasm] + H+ [periplasm] <-> Adenine [cytosol] + H+ [cytosol]
   Genes: WP_077925640.1 or WP_077926837.1

23. Adenosine transport in via proton symport (periplasm) (ADNt2pp)
   Adenosine [periplasm] + H+ [periplasm] <-> Adenosine [cytosol] + H+ [cytosol]

24. L-alanine transport in via sodium symport (periplasm) (ALAt4pp)
   L-Alanine [periplasm] + Sodium [periplasm] -> L-Alanine [cytosol] + Sodium [cytosol]
   Genes: WP_077926045.1

25. L-arginine transport via ABC system (periplasm) (ARGabcpp), EC 3.6.3.21
   ATP [cytosol] + H2O [cytosol] + L-Arginine [periplasm] -> ADP [cytosol] + L-Arginine [cytosol] + H+ [cytosol] + Phosphate [cytosol]
   Genes: (WP_077924733.1 and WP_077924734.1 and WP_077925006.1 and WP_077926549.1) or (WP_077925540.1 and WP_077925541.1 and WP_077925542.1 and WP_077925543.1)

26. Arsenite transporter via sodium antiport (periplasm) (ASO3t4pp)
   Arsenite [cytosol] + Sodium [periplasm] -> Sodium [cytosol] + Arsenite [periplasm]
   Genes: WP_077926207.1

27. Arsenite efflux via ATP hydrolysis (periplasm) (ASO3t8pp), EC 3.6.3.16
   Arsenite [cytosol] + ATP [cytosol] + H2O [cytosol] -> ADP [cytosol] + H+ [cytosol] + Phosphate [cytosol] + Arsenite [periplasm]
   Genes: WP_077925566.1

28. L-aspartate transport via ABC system (periplasm) (ASPabcpp), EC 3.6.3.21
   ATP [cytosol] + H2O [cytosol] + L-Aspartate [periplasm] -> ADP [cytosol] + L-Aspartate [cytosol] + H+ [cytosol] + Phosphate [cytosol]
   Genes: WP_077924859.1 and WP_077924861.1 and WP_077924862.1 and WP_077924863.1

29. Aspartate transport via proton symport (2 H) (periplasm) (ASPt2_2pp)
   L-Aspartate [periplasm] + 2 H+ [periplasm] -> L-Aspartate [cytosol] + 2 H+ [cytosol]
   Genes: WP_077925159.1

30. L-aspartate transport in via proton symport (periplasm) (ASPt2pp)
   L-Aspartate [periplasm] + H+ [periplasm] -> L-Aspartate [cytosol] + H+ [cytosol]
   Genes: WP_077925135.1

31. Benzoate transport in via proton symport (periplasm) (BZt1pp)
   H+ [periplasm] + Benzoate [periplasm] -> H+ [cytosol] + Benzoate [cytosol]
   Genes: WP_077925159.1 or WP_077926136.1

32. Calcium transport via ABC system (periplasm) (CA2abcpp), EC 3.6.3.8
   ATP [cytosol] + H2O [cytosol] + Calcium [periplasm] -> ADP [cytosol] + Calcium [cytosol] + H+ [cytosol] + Phosphate [cytosol]

33. L-Cysteinylglycine (Cys-Gly) transport via ABC system (periplasm) (CGLYabcpp)
   ATP [cytosol] + H2O [cytosol] + Cys-Gly [periplasm] -> ADP [cytosol] + Cys-Gly [cytosol] + H+ [cytosol] + Phosphate [cytosol]

34. Choline transport via proton symport (periplasm) (CHLt2pp)
   Choline [periplasm] + H+ [periplasm] -> Choline [cytosol] + H+ [cytosol]
   Genes: WP_077924786.1

35. CO2 transporter via diffusion (periplasm) (CO2tpp)
   CO2 [periplasm] <-> CO2 [cytosol]
   Genes: none (spontaneous)

36. L-carnitine outward transport (H+ antiport) (CRNt2rpp)
   L-Carnitine [periplasm] + H+ [periplasm] <-> L-Carnitine [cytosol] + H+ [cytosol]
   Genes: WP_077925676.1 or WP_077926400.1

37. Crotonobetaine transport via ABC system (periplasm) (CTBTabcpp)
   ATP [cytosol] + H2O [cytosol] + Crotonobetaine [periplasm] -> ADP [cytosol] + Crotonobetaine [cytosol] + H+ [cytosol] + Phosphate [cytosol]

38. Cronobetaine outward transport (H+ antiport) (CTBTt2rpp)
   Crotonobetaine [periplasm] + H+ [periplasm] <-> Crotonobetaine [cytosol] + H+ [cytosol]
   Genes: WP_077925676.1 or WP_077926400.1

39. L-cysteine export via facilitated transport (CYStpp)
   L-Cysteine [cytosol] -> L-Cysteine [periplasm]
   Genes: WP_077924602.1

40. Cytidine transport in via proton symport (periplasm) (CYTDt2pp)
   Cytidine [periplasm] + H+ [periplasm] <-> Cytidine [cytosol] + H+ [cytosol]

41. D-alanine transport in via proton symport (periplasm) (DALAt2pp)
   D-Alanine [periplasm] + H+ [periplasm] -> D-Alanine [cytosol] + H+ [cytosol]

42. Ethanol reversible transport via diffusion (periplasm) (ETOHtrpp)
   Ethanol [periplasm] <-> Ethanol [cytosol]
   Genes: none (spontaneous)

43. Iron (II) transport via ABC system (GTP) (periplasm) (FE2Gabcpp)
   GTP [cytosol] + H2O [cytosol] + Fe2+ [periplasm] -> Fe2+ [cytosol] + GDP [cytosol] + H+ [cytosol] + Phosphate [cytosol]
   Genes: WP_077924879.1

44. Iron (III) transport via ABC system (GTP) (periplasm) (FE3Gabcpp)
   GTP [cytosol] + H2O [cytosol] + Fe3+ [periplasm] -> Fe3+ [cytosol] + GDP [cytosol] + H+ [cytosol] + Phosphate [cytosol]
   Genes: WP_077924879.1

45. Enterochelin transport2 via ABC system periplasm (FEENTER2tpp)
   ATP [cytosol] + Enterochelin [cytosol] + H2O [cytosol] -> ADP [cytosol] + H+ [cytosol] + Phosphate [cytosol] + Enterochelin [periplasm]
   Genes: WP_077924568.1

46. Fumarate transport via proton symport (2 H) (periplasm) (FUMt2_2pp)
   Fumarate [periplasm] + 2 H+ [periplasm] -> Fumarate [cytosol] + 2 H+ [cytosol]
   Genes: WP_077925159.1

47. Succinate:fumarate antiporter (periplasm) (SUCFUMtpp)
   Succinate [cytosol] + Fumarate [periplasm] <-> Fumarate [cytosol] + Succinate [periplasm]
   Genes: WP_077924958.1

48. Succinate transport via proton symport (2 H) (periplasm) (SUCCt2_2pp)
   2 H+ [periplasm] + Succinate [periplasm] -> 2 H+ [cytosol] + Succinate [cytosol]
   Genes: WP_077925159.1

49. Fumarate transport via proton symport (3 H) (periplasm) (FUMt2_3pp)
   Fumarate [periplasm] + 3 H+ [periplasm] -> Fumarate [cytosol] + 3 H+ [cytosol]
   Genes: WP_077924958.1

50. Sn-glycerol-3-phosphocholine transport via ABC system (periplasm) (G3PCabcpp)
   ATP [cytosol] + H2O [cytosol] + Sn-Glycero-3-phosphocholine [periplasm] -> ADP [cytosol] + Sn-Glycero-3-phosphocholine [cytosol] + H+ [cytosol] + Phosphate [cytosol]
   Genes: WP_077925682.1 and WP_077925683.1 and WP_077925684.1 and WP_077925685.1

51. Sn-glycerol-3-phosphoethanolamine transport via ABC system (periplasm) (G3PEabcpp)
   ATP [cytosol] + H2O [cytosol] + Sn-Glycero-3-phosphoethanolamine [periplasm] -> ADP [cytosol] + Sn-Glycero-3-phosphoethanolamine [cytosol] + H+ [cytosol] + Phosphate [cytosol]
   Genes: WP_077925682.1 and WP_077925683.1 and WP_077925684.1 and WP_077925685.1

52. Sn-glycerol-3-phosphoglycerol transport via ABC system (periplasm) (G3PGabcpp)
   ATP [cytosol] + H2O [cytosol] + Glycerophosphoglycerol [periplasm] -> ADP [cytosol] + Glycerophosphoglycerol [cytosol] + H+ [cytosol] + Phosphate [cytosol]
   Genes: WP_077925682.1 and WP_077925683.1 and WP_077925684.1 and WP_077925685.1

53. Sn-glycerol-3-phosphoethanolamine transport via ABC system (periplasm) (G3PIabcpp)
   ATP [cytosol] + H2O [cytosol] + Sn-Glycero-3-phospho-1-inositol [periplasm] -> ADP [cytosol] + Sn-Glycero-3-phospho-1-inositol [cytosol] + H+ [cytosol] + Phosphate [cytosol]
   Genes: WP_077925682.1 and WP_077925683.1 and WP_077925684.1 and WP_077925685.1

54. Sn-glycerol-3-phosphoserine transport via ABC system (periplasm) (G3PSabcpp)
   ATP [cytosol] + H2O [cytosol] + Glycerophosphoserine [periplasm] -> ADP [cytosol] + Glycerophosphoserine [cytosol] + H+ [cytosol] + Phosphate [cytosol]
   Genes: WP_077925682.1 and WP_077925683.1 and WP_077925684.1 and WP_077925685.1

55. D-galacturonate transport via proton symport, reversible (periplasm) (GALURt2rpp)
   D-Galacturonate [periplasm] + H+ [periplasm] <-> D-Galacturonate [cytosol] + H+ [cytosol]
   Genes: WP_077926422.1

56. D-gluconate transport via proton symport, reversible (periplasm) (GLCNt2rpp)
   D-Gluconate [periplasm] + H+ [periplasm] <-> D-Gluconate [cytosol] + H+ [cytosol]
   Genes: WP_077925802.1

57. D-glucuronate transport via proton symport, reversible (periplasm) (GLCURt2rpp)
   D-Glucuronate [periplasm] + H+ [periplasm] <-> D-Glucuronate [cytosol] + H+ [cytosol]
   Genes: WP_077926422.1

58. L-glutamate transport via ABC system (periplasm) (GLUabcpp), EC 3.6.3.21
   ATP [cytosol] + H2O [cytosol] + L-Glutamate [periplasm] -> ADP [cytosol] + L-Glutamate [cytosol] + H+ [cytosol] + Phosphate [cytosol]
   Genes: WP_077924859.1 and WP_077924861.1 and WP_077924862.1 and WP_077924863.1

59. L-glutamate transport via proton symport, reversible (periplasm) (GLUt2rpp)
   L-Glutamate [periplasm] + H+ [periplasm] <-> L-Glutamate [cytosol] + H+ [cytosol]
   Genes: WP_077925135.1

60. Na+/glutamate symport (periplasm) (GLUt4pp)
   L-Glutamate [periplasm] + Sodium [periplasm] -> L-Glutamate [cytosol] + Sodium [cytosol]
   Genes: WP_077926233.1

61. Glycine betaine transport via proton symport (periplasm) (GLYBt2pp)
   Glycine betaine [periplasm] + H+ [periplasm] -> Glycine betaine [cytosol] + H+ [cytosol]
   Genes: WP_077926400.1

62. Sn-Glycerol 2-phosphate transport via ABC system (periplasm) (GLYC2Pabcpp)
   ATP [cytosol] + H2O [cytosol] + Glycerol 2-phosphate [periplasm] -> ADP [cytosol] + Glycerol 2-phosphate [cytosol] + H+ [cytosol] + Phosphate [cytosol]
   Genes: WP_077925682.1 and WP_077925683.1 and WP_077925684.1 and WP_077925685.1

63. Sn-Glycerol 3-phosphate transport via ABC system (periplasm) (GLYC3Pabcpp), EC 3.6.3.20
   ATP [cytosol] + H2O [cytosol] + Glycerol 3-phosphate [periplasm] -> ADP [cytosol] + Glycerol 3-phosphate [cytosol] + H+ [cytosol] + Phosphate [cytosol]
   Genes: WP_077925682.1 and WP_077925683.1 and WP_077925684.1 and WP_077925685.1

64. Glycolate transport via sodium symport (periplasm) (GLYCLTt4pp)
   Glycolate [periplasm] + Sodium [periplasm] -> Glycolate [cytosol] + Sodium [cytosol]
   Genes: WP_077924882.1

65. Glycerol transport via channel (periplasm) (GLYCtpp)
   Glycerol [cytosol] <-> Glycerol [periplasm]
   Genes: none (spontaneous)

66. Glycine transport in via sodium symport (periplasm) (GLYt4pp)
   Glycine [periplasm] + Sodium [periplasm] -> Glycine [cytosol] + Sodium [cytosol]
   Genes: WP_077926045.1

67. Glutathione export via ABC system (cytoplasm to periplasm) (GTHRDabc2pp)
   ATP [cytosol] + Reduced glutathione [cytosol] + H2O [cytosol] -> ADP [cytosol] + H+ [cytosol] + Phosphate [cytosol] + Reduced glutathione [periplasm]
   Genes: WP_077924568.1

68. Guanine transport in via proton symport (periplasm) (GUAt2pp)
   Guanine [periplasm] + H+ [periplasm] -> Guanine [cytosol] + H+ [cytosol]
   Genes: WP_077925640.1

69. H2O transport via diffusion (periplasm) (H2Otpp)
   H2O [periplasm] <-> H2O [cytosol]
   Genes: none (spontaneous)

70. L-histidine reversible transport via proton symport (periplasm) (HISt2rpp)
   H+ [periplasm] + L-Histidine [periplasm] <-> H+ [cytosol] + L-Histidine [cytosol]
   Genes: WP_077925650.1

71. L-homoserineserine efflux via proton symport (HOMt2pp)
   L-Homoserine [cytosol] + H+ [periplasm] -> H+ [cytosol] + L-Homoserine [periplasm]
   Genes: WP_077924662.1 or WP_077926262.1

72. KDO(2)-lipid IV A transport via ABC system (periplasm) (K2L4Aabcpp)
   ATP [cytosol] + H2O [cytosol] + KDO(2)-lipid IV(A) [cytosol] -> ADP [cytosol] + H+ [cytosol] + Phosphate [cytosol] + KDO(2)-lipid IV(A) [periplasm]
   Genes: WP_077925941.1 or WP_077926013.1

73. Lipoate transport via proton symport (periplasm) (LIPOt2pp)
   H+ [periplasm] + Lipoate [periplasm] -> H+ [cytosol] + Lipoate [cytosol]

74. D-Malate transport via proton symport (2 H) (periplasm) (MALDt2_2pp)
   2 H+ [periplasm] + D-Malate [periplasm] -> 2 H+ [cytosol] + D-Malate [cytosol]
   Genes: WP_077925159.1

75. Malate transport via proton symport (2 H) (periplasm) (MALt2_2pp)
   2 H+ [periplasm] + L-Malate [periplasm] -> 2 H+ [cytosol] + L-Malate [cytosol]
   Genes: WP_077925159.1

76. Methanol reversible transport via diffusion (periplasm) (MEOHtrpp)
   Methanol [periplasm] <-> Methanol [cytosol]
   Genes: none (spontaneous)

77. Oxaloacetate transport via proton symport 2 H  periplasm (OAAt2_2pp)
   2 H+ [periplasm] + Oxaloacetate [periplasm] -> 2 H+ [cytosol] + Oxaloacetate [cytosol]
   Genes: WP_077925159.1 or WP_077926262.1

78. Ornithine transport via ABC system (periplasm) (ORNabcpp), EC 3.6.3.21
   ATP [cytosol] + H2O [cytosol] + Ornithine [periplasm] -> ADP [cytosol] + H+ [cytosol] + Ornithine [cytosol] + Phosphate [cytosol]
   Genes: WP_077924733.1 and WP_077924734.1 and WP_077925006.1 and WP_077926549.1

79. Orotate transport via proton symport (2 H) (periplasm) (OROTt2_2pp)
   2 H+ [periplasm] + Orotate [periplasm] -> 2 H+ [cytosol] + Orotate [cytosol]
   Genes: WP_077925159.1

80. Phosphatidate transport via ABC system (n-C12:0, periplasm) (PA120abcpp)
   ATP [cytosol] + H2O [cytosol] + 1,2-didodecanoyl-sn-glycerol 3-phosphate [cytosol] -> ADP [cytosol] + H+ [cytosol] + Phosphate [cytosol] + 1,2-didodecanoyl-sn-glycerol 3-phosphate [periplasm]
   Genes: WP_077925941.1 or WP_077926013.1

81. Phosphatidate transport via ABC system (n-C14:0, periplasm) (PA140abcpp)
   ATP [cytosol] + H2O [cytosol] + 1,2-ditetradecanoyl-sn-glycerol 3-phosphate [cytosol] -> ADP [cytosol] + H+ [cytosol] + Phosphate [cytosol] + 1,2-ditetradecanoyl-sn-glycerol 3-phosphate [periplasm]
   Genes: WP_077925941.1 or WP_077926013.1

82. Phosphatidate transport via ABC system (n-C14:1, periplasm) (PA141abcpp)
   ATP [cytosol] + H2O [cytosol] + 1,2-ditetradec-7-enoyl-sn-glycerol 3-phosphate [cytosol] -> ADP [cytosol] + H+ [cytosol] + Phosphate [cytosol] + 1,2-ditetradec-7-enoyl-sn-glycerol 3-phosphate [periplasm]
   Genes: WP_077925941.1 or WP_077926013.1

83. Phosphatidate transport via ABC system (n-C16:0, periplasm) (PA160abcpp)
   ATP [cytosol] + H2O [cytosol] + 1,2-dihexadecanoyl-sn-glycerol 3-phosphate [cytosol] -> ADP [cytosol] + H+ [cytosol] + Phosphate [cytosol] + 1,2-dihexadecanoyl-sn-glycerol 3-phosphate [periplasm]
   Genes: WP_077925941.1 or WP_077926013.1

84. Phosphatidate transport via ABC system (n-C16:1, periplasm) (PA161abcpp)
   ATP [cytosol] + H2O [cytosol] + 1,2-dihexadec-9-enoyl-sn-glycerol 3-phosphate [cytosol] -> ADP [cytosol] + H+ [cytosol] + Phosphate [cytosol] + 1,2-dihexadec-9-enoyl-sn-glycerol 3-phosphate [periplasm]
   Genes: WP_077925941.1 or WP_077926013.1

85. Phosphatidate transport via ABC system (n-C18:0, periplasm) (PA180abcpp)
   ATP [cytosol] + H2O [cytosol] + 1,2-dioctadecanoyl-sn-glycerol 3-phosphate [cytosol] -> ADP [cytosol] + H+ [cytosol] + Phosphate [cytosol] + 1,2-dioctadecanoyl-sn-glycerol 3-phosphate [periplasm]
   Genes: WP_077925941.1 or WP_077926013.1

86. Phosphatidate transport via ABC system (n-C18:1, periplasm) (PA181abcpp)
   ATP [cytosol] + H2O [cytosol] + 1,2-dioctadec-11-enoyl-sn-glycerol 3-phosphate [cytosol] -> ADP [cytosol] + H+ [cytosol] + Phosphate [cytosol] + 1,2-dioctadec-11-enoyl-sn-glycerol 3-phosphate [periplasm]
   Genes: WP_077925941.1 or WP_077926013.1

87. Phenylacetic acid transport via sodium symport MSF (PACt3)
   Sodium [periplasm] + Phenylacetic acid [periplasm] <-> Sodium [cytosol] + Phenylacetic acid [cytosol]
   Genes: WP_077924882.1

88. Phosphatidylethanolamine transport via ABC system (n-C12:0, periplasm) (PE120abcpp)
   ATP [cytosol] + H2O [cytosol] + Phosphatidylethanolamine (didodecanoyl, n-C12:0) [cytosol] -> ADP [cytosol] + H+ [cytosol] + Phosphate [cytosol] + Phosphatidylethanolamine (didodecanoyl, n-C12:0) [periplasm]
   Genes: WP_077925941.1 or WP_077926013.1

89. Phosphatidylethanolamine transport via ABC system (n-C14:0, periplasm) (PE140abcpp)
   ATP [cytosol] + H2O [cytosol] + Phosphatidylethanolamine (ditetradecanoyl, n-C14:0) [cytosol] -> ADP [cytosol] + H+ [cytosol] + Phosphate [cytosol] + Phosphatidylethanolamine (ditetradecanoyl, n-C14:0) [periplasm]
   Genes: WP_077925941.1 or WP_077926013.1

90. Phosphatidylethanolamine transport via ABC system (n-C14:1, periplasm) (PE141abcpp)
   ATP [cytosol] + H2O [cytosol] + Phosphatidylethanolamine (ditetradec-7-enoyl, n-C14:1) [cytosol] -> ADP [cytosol] + H+ [cytosol] + Phosphate [cytosol] + Phosphatidylethanolamine (ditetradec-7-enoyl, n-C14:1) [periplasm]
   Genes: WP_077925941.1 or WP_077926013.1

91. Phosphatidylethanolamine transport via ABC system (n-C16:0, periplasm) (PE160abcpp)
   ATP [cytosol] + H2O [cytosol] + Phosphatidylethanolamine (dihexadecanoyl, n-C16:0) [cytosol] -> ADP [cytosol] + H+ [cytosol] + Phosphate [cytosol] + Phosphatidylethanolamine (dihexadecanoyl, n-C16:0) [periplasm]
   Genes: WP_077925941.1 or WP_077926013.1

92. Phosphatidylethanolamine transport via ABC system (n-C16:1, periplasm) (PE161abcpp)
   ATP [cytosol] + H2O [cytosol] + Phosphatidylethanolamine (dihexadec-9enoyl, n-C16:1) [cytosol] -> ADP [cytosol] + H+ [cytosol] + Phosphate [cytosol] + Phosphatidylethanolamine (dihexadec-9enoyl, n-C16:1) [periplasm]
   Genes: WP_077925941.1 or WP_077926013.1

93. Phosphatidylethanolamine transport via ABC system (n-C18:0, periplasm) (PE180abcpp)
   ATP [cytosol] + H2O [cytosol] + Phosphatidylethanolamine (dioctadecanoyl, n-C18:0) [cytosol] -> ADP [cytosol] + H+ [cytosol] + Phosphate [cytosol] + Phosphatidylethanolamine (dioctadecanoyl, n-C18:0) [periplasm]
   Genes: WP_077925941.1 or WP_077926013.1

94. Phosphatidylethanolamine transport via ABC system (n-C18:1, periplasm) (PE181abcpp)
   ATP [cytosol] + H2O [cytosol] + Phosphatidylethanolamine (dioctadec-11-enoyl, n-C18:1) [cytosol] -> ADP [cytosol] + H+ [cytosol] + Phosphate [cytosol] + Phosphatidylethanolamine (dioctadec-11-enoyl, n-C18:1) [periplasm]
   Genes: WP_077925941.1 or WP_077926013.1

95. Phosphatidylglycerol transport via ABC system (n-C12:0, periplasm) (PG120abcpp)
   ATP [cytosol] + H2O [cytosol] + Phosphatidylglycerol (didodecanoyl, n-C12:0) [cytosol] -> ADP [cytosol] + H+ [cytosol] + Phosphate [cytosol] + Phosphatidylglycerol (didodecanoyl, n-C12:0) [periplasm]
   Genes: WP_077925941.1 or WP_077926013.1

96. Phosphatidylglycerol transport via ABC system (n-C14:0, periplasm) (PG140abcpp)
   ATP [cytosol] + H2O [cytosol] + Phosphatidylglycerol (ditetradecanoyl, n-C14:0) [cytosol] -> ADP [cytosol] + H+ [cytosol] + Phosphate [cytosol] + Phosphatidylglycerol (ditetradecanoyl, n-C14:0) [periplasm]
   Genes: WP_077925941.1 or WP_077926013.1

97. Phosphatidylglycerol transport via ABC system (n-C14:1, periplasm) (PG141abcpp)
   ATP [cytosol] + H2O [cytosol] + Phosphatidylglycerol (ditetradec-7-enoyl, n-C14:1) [cytosol] -> ADP [cytosol] + H+ [cytosol] + Phosphate [cytosol] + Phosphatidylglycerol (ditetradec-7-enoyl, n-C14:1) [periplasm]
   Genes: WP_077925941.1 or WP_077926013.1

98. Phosphatidylglycerol transport via ABC system (n-C16:0, periplasm) (PG160abcpp)
   ATP [cytosol] + H2O [cytosol] + Phosphatidylglycerol (dihexadecanoyl, n-C16:0) [cytosol] -> ADP [cytosol] + H+ [cytosol] + Phosphate [cytosol] + Phosphatidylglycerol (dihexadecanoyl, n-C16:0) [periplasm]
   Genes: WP_077925941.1 or WP_077926013.1

99. Phosphatidylglycerol transport via ABC system (n-C16:1, periplasm) (PG161abcpp)
   ATP [cytosol] + H2O [cytosol] + Phosphatidylglycerol (dihexadec-9-enoyl, n-C16:1) [cytosol] -> ADP [cytosol] + H+ [cytosol] + Phosphate [cytosol] + Phosphatidylglycerol (dihexadec-9-enoyl, n-C16:1) [periplasm]
   Genes: WP_077925941.1 or WP_077926013.1

100. Phosphatidylglycerol transport via ABC system (n-C18:0, periplasm) (PG180abcpp)
   ATP [cytosol] + H2O [cytosol] + Phosphatidylglycerol (dioctadecanoyl, n-C18:0) [cytosol] -> ADP [cytosol] + H+ [cytosol] + Phosphate [cytosol] + Phosphatidylglycerol (dioctadecanoyl, n-C18:0) [periplasm]
   Genes: WP_077925941.1 or WP_077926013.1

101. Phosphatidylglycerol transport via ABC system (n-C18:1, periplasm) (PG181abcpp)
   ATP [cytosol] + H2O [cytosol] + Phosphatidylglycerol (dioctadec-11-enoyl, n-C18:1) [cytosol] -> ADP [cytosol] + H+ [cytosol] + Phosphate [cytosol] + Phosphatidylglycerol (dioctadec-11-enoyl, n-C18:1) [periplasm]
   Genes: WP_077925941.1 or WP_077926013.1

102. Phosphatidylglycerophosphate transport via ABC system (n-C12:0, periplasm) (PGP120abcpp)
   ATP [cytosol] + H2O [cytosol] + Phosphatidylglycerophosphate (didodecanoyl, n-C12:0) [cytosol] -> ADP [cytosol] + H+ [cytosol] + Phosphate [cytosol] + Phosphatidylglycerophosphate (didodecanoyl, n-C12:0) [periplasm]
   Genes: WP_077925941.1 or WP_077926013.1

103. Phosphatidylglycerophosphate transport via ABC system (n-C14:0, periplasm) (PGP140abcpp)
   ATP [cytosol] + H2O [cytosol] + Phosphatidylglycerophosphate (ditetradecanoyl, n-C14:0) [cytosol] -> ADP [cytosol] + H+ [cytosol] + Phosphate [cytosol] + Phosphatidylglycerophosphate (ditetradecanoyl, n-C14:0) [periplasm]
   Genes: WP_077925941.1 or WP_077926013.1

104. Phosphatidylglycerophosphate transport via ABC system (n-C14:1, periplasm) (PGP141abcpp)
   ATP [cytosol] + H2O [cytosol] + Phosphatidylglycerophosphate (ditetradec-7-enoyl, n-C14:1) [cytosol] -> ADP [cytosol] + H+ [cytosol] + Phosphate [cytosol] + Phosphatidylglycerophosphate (ditetradec-7-enoyl, n-C14:1) [periplasm]
   Genes: WP_077925941.1 or WP_077926013.1

105. Phosphatidylglycerophosphate transport via ABC system (n-C16:0, periplasm) (PGP160abcpp)
   ATP [cytosol] + H2O [cytosol] + Phosphatidylglycerophosphate (dihexadecanoyl, n-C16:0) [cytosol] -> ADP [cytosol] + H+ [cytosol] + Phosphate [cytosol] + Phosphatidylglycerophosphate (dihexadecanoyl, n-C16:0) [periplasm]
   Genes: WP_077925941.1 or WP_077926013.1

106. Phosphatidylglycerophosphate transport via ABC system (n-C16:1, periplasm) (PGP161abcpp)
   ATP [cytosol] + H2O [cytosol] + Phosphatidylglycerophosphate (dihexadec-9-enoyl, n-C16:1) [cytosol] -> ADP [cytosol] + H+ [cytosol] + Phosphate [cytosol] + Phosphatidylglycerophosphate (dihexadec-9-enoyl, n-C16:1) [periplasm]
   Genes: WP_077925941.1 or WP_077926013.1

107. Phosphatidylglycerophosphate transport via ABC system (n-C18:0, periplasm) (PGP180abcpp)
   ATP [cytosol] + H2O [cytosol] + Phosphatidylglycerophosphate (dioctadecanoyl, n-C18:0) [cytosol] -> ADP [cytosol] + H+ [cytosol] + Phosphate [cytosol] + Phosphatidylglycerophosphate (dioctadecanoyl, n-C18:0) [periplasm]
   Genes: WP_077925941.1 or WP_077926013.1

108. Phosphatidylglycerophosphate transport via ABC system (n-C18:1, periplasm) (PGP181abcpp)
   ATP [cytosol] + H2O [cytosol] + Phosphatidylglycerophosphate (dioctadec-11-enoyl, n-C18:1) [cytosol] -> ADP [cytosol] + H+ [cytosol] + Phosphate [cytosol] + Phosphatidylglycerophosphate (dioctadec-11-enoyl, n-C18:1) [periplasm]
   Genes: WP_077925941.1 or WP_077926013.1

109. Protoheme transport via ABC system (periplasm) (PHEMEabcpp), EC 3.6.3.41
   ATP [cytosol] + H2O [cytosol] + Protoheme [cytosol] -> ADP [cytosol] + H+ [cytosol] + Phosphate [cytosol] + Protoheme [periplasm]
   Genes: (WP_077924827.1 and WP_077925410.1 and WP_077925411.1) or (WP_077925658.1 and WP_077925665.1 and WP_077925666.1)

110. L-phenylalanine reversible transport via proton symport (periplasm) (PHEt2rpp)
   H+ [periplasm] + L-Phenylalanine [periplasm] <-> H+ [cytosol] + L-Phenylalanine [cytosol]
   Genes: WP_077925515.1 or WP_077925650.1

111. Na+/Propionate symporter (periplasm) (PPAt4pp)
   Sodium [periplasm] + Propionate (n-C3:0) [periplasm] -> Sodium [cytosol] + Propionate (n-C3:0) [cytosol]
   Genes: WP_077926350.1

112. L-Prolinylglycine (Pro-Gly) transport via ABC system (periplasm) (PROGLYabcpp)
   ATP [cytosol] + H2O [cytosol] + L-Prolinylglycine [periplasm] -> ADP [cytosol] + H+ [cytosol] + Phosphate [cytosol] + L-Prolinylglycine [cytosol]

113. L-proline reversible transport via proton symport (periplasm) (PROt2rpp)
   H+ [periplasm] + L-Proline [periplasm] <-> H+ [cytosol] + L-Proline [cytosol]
   Genes: WP_077924794.1 or WP_077925676.1 or WP_077926400.1

114. Na+/Proline-L symporter (periplasm) (PROt4pp)
   Sodium [periplasm] + L-Proline [periplasm] -> Sodium [cytosol] + L-Proline [cytosol]
   Genes: WP_077926350.1

115. Putrescine transport via ABC system (periplasm) (PTRCabcpp), EC 3.6.3.31
   ATP [cytosol] + H2O [cytosol] + Putrescine [periplasm] -> ADP [cytosol] + H+ [cytosol] + Phosphate [cytosol] + Putrescine [cytosol]
   Genes: WP_077925832.1 or (WP_077925455.1 and WP_077925456.1 and WP_077925457.1 and WP_077925958.1)

116. Putrescine transport in via proton symport (PTRCt2pp)
   H+ [periplasm] + Putrescine [periplasm] -> H+ [cytosol] + Putrescine [cytosol]
   Genes: WP_077925203.1

117. Salmochelin S4 transport via ABC system periplasm (SALCHS4abcpp)
   ATP [cytosol] + H2O [cytosol] + Salmochelin-S4 [cytosol] -> ADP [cytosol] + H+ [cytosol] + Phosphate [cytosol] + Salmochelin-S4 [periplasm]
   Genes: WP_077924568.1

118. L-serine reversible transport via proton symport (periplasm) (SERt2rpp)
   H+ [periplasm] + L-Serine [periplasm] <-> H+ [cytosol] + L-Serine [cytosol]
   Genes: WP_077926647.1

119. L-serine via sodium symport (periplasm) (SERt4pp)
   Sodium [periplasm] + L-Serine [periplasm] -> Sodium [cytosol] + L-Serine [cytosol]
   Genes: WP_077926073.1

120. Shikimate transport in via proton symport (periplasm) (SKMt2pp)
   H+ [periplasm] + Shikimate [periplasm] -> H+ [cytosol] + Shikimate [cytosol]
   Genes: WP_077924784.1

121. Taurine transport via ABC system (periplasm) (TAURabcpp), EC 3.6.3.36
   ATP [cytosol] + H2O [cytosol] + Taurine [periplasm] -> ADP [cytosol] + H+ [cytosol] + Phosphate [cytosol] + Taurine [cytosol]

122. L-tryptophan reversible transport via proton symport (periplasm) (TRPt2rpp)
   H+ [periplasm] + L-Tryptophan [periplasm] <-> H+ [cytosol] + L-Tryptophan [cytosol]
   Genes: WP_077925112.1 or WP_077925515.1 or WP_077925650.1

123. L-tyrosine reversible transport via proton symport (periplasm) (TYRt2rpp)
   H+ [periplasm] + L-Tyrosine [periplasm] <-> H+ [cytosol] + L-Tyrosine [cytosol]
   Genes: WP_077925484.1 or WP_077925515.1 or WP_077925650.1

124. UHBZ1t LPAREN pp RPAREN (UHBZ1t_pp)
   H+ [periplasm] + 4-Hydroxybenzoate [periplasm] <-> 4-Hydroxybenzoate [cytosol] + H+ [cytosol]
   Genes: WP_077926453.1

125. Uridine transport in via proton symport (periplasm) (URIt2pp)
   H+ [periplasm] + Uridine [periplasm] <-> H+ [cytosol] + Uridine [cytosol]

126. Xanthine transport in via proton symport (periplasm) (XANt2pp)
   H+ [periplasm] + Xanthine [periplasm] -> H+ [cytosol] + Xanthine [cytosol]
   Genes: WP_077925640.1

127. Xanthine reversible transport (periplasm) (XANtpp)
   Xanthine [periplasm] <-> Xanthine [cytosol]

128. L-arabinose transport via proton symport (periplasm) (ARBt2rpp)
   L-Arabinose [periplasm] + H+ [periplasm] <-> L-Arabinose [cytosol] + H+ [cytosol]

129. L-arabinose transport via proton antiport (periplasm) (ARBt3ipp)
   L-Arabinose [cytosol] + H+ [periplasm] -> H+ [cytosol] + L-Arabinose [periplasm]
   Genes: WP_077924775.1

130. Arsenate reversible transport via symport (periplasm) (ASO4rt2rpp)
   H+ [periplasm] + Arsenate [periplasm] <-> Arsenate [cytosol] + H+ [cytosol]

131. Arsenate transporter via sodium antiport (periplasm) (ASO4t4pp)
   Arsenate [cytosol] + Sodium [periplasm] -> Sodium [cytosol] + Arsenate [periplasm]
   Genes: WP_077926207.1

132. D-carnitine outward transport (H+ antiport) (CRNDt2rpp)
   D-Carnitine [periplasm] + H+ [periplasm] <-> D-Carnitine [cytosol] + H+ [cytosol]
   Genes: WP_077925676.1 or WP_077926400.1

133. L-carnitine/D-carnitine antiporter (periplasm) (CRNt8pp)
   D-Carnitine [cytosol] + L-Carnitine [periplasm] -> L-Carnitine [cytosol] + D-Carnitine [periplasm]

134. D-arabinose transport via proton symport (periplasm) (DARBt2rpp)
   H+ [periplasm] + D Arabinose [periplasm] -> H+ [cytosol] + D Arabinose [cytosol]

135. D-arabinose transport via proton antiport (periplasm) (DARBt3ipp)
   H+ [periplasm] + D Arabinose [cytosol] -> H+ [cytosol] + D Arabinose [periplasm]
   Genes: WP_077924775.1

136. Formate transport via proton symport (uptake only, periplasm) (FORt2pp)
   Formate [periplasm] + H+ [periplasm] -> Formate [cytosol] + H+ [cytosol]
   Genes: WP_077926564.1

137. Formate transport via diffusion (cytoplasm to periplasm) (FORtppi)
   Formate [cytosol] -> Formate [periplasm]
   Genes: WP_077926564.1

138. Oxalate:Formate antiporter (periplasm) (OXFOt4pp)
   Formate [cytosol] + Oxalate [periplasm] <-> Oxalate [cytosol] + Formate [periplasm]

139. Indole transport via proton symport, irreversible (periplasm) (INDOLEt2pp)
   H+ [cytosol] + Indole [cytosol] -> H+ [periplasm] + Indole [periplasm]
   Genes: WP_077925216.1 or (WP_077925215.1 and WP_077925216.1)

140. Indole transport via proton symport, reversible (periplasm) (INDOLEt2rpp)
   H+ [periplasm] + Indole [periplasm] <-> H+ [cytosol] + Indole [cytosol]
   Genes: WP_077925112.1

141. Lactose transport via proton aniport (periplasm) (LCTSt3ipp)
   Lactose [cytosol] + H+ [periplasm] -> H+ [cytosol] + Lactose [periplasm]
   Genes: WP_077924775.1

142. Lactose transport via proton symport (periplasm) (LCTStpp)
   H+ [periplasm] + Lactose [periplasm] <-> H+ [cytosol] + Lactose [cytosol]

143. L-lysine transport via ABC system (periplasm) (LYSabcpp), EC 3.6.3.21
   ATP [cytosol] + H2O [cytosol] + L-Lysine [periplasm] -> ADP [cytosol] + H+ [cytosol] + L-Lysine [cytosol] + Phosphate [cytosol]
   Genes: WP_077924733.1 and WP_077924734.1 and WP_077925006.1 and WP_077926549.1

144. L-lysine transport out via proton antiport (cytoplasm to periplasm) (LYSt3pp)
   L-Lysine [cytosol] + H+ [periplasm] -> H+ [cytosol] + L-Lysine [periplasm]
   Genes: WP_077926835.1

145. Melibiose transport in via symport (periplasm) (MELIBt2pp)
   H+ [periplasm] + Melibiose [periplasm] -> H+ [cytosol] + Melibiose [cytosol]

146. Melibiose transport in via antiport (periplasm) (MELIBt3ipp)
   Melibiose [cytosol] + H+ [periplasm] -> H+ [cytosol] + Melibiose [periplasm]
   Genes: WP_077924775.1

147. L-threonine efflux transport via proton antiport (periplasm) (THRt2pp)
   L-Threonine [cytosol] + H+ [periplasm] -> H+ [cytosol] + L-Threonine [periplasm]
   Genes: WP_077925554.1 or WP_077926262.1

148. L-threonine  via sodium symport (periplasm) (THRt4pp)
   Sodium [periplasm] + L-Threonine [periplasm] -> Sodium [cytosol] + L-Threonine [cytosol]
   Genes: WP_077926073.1